Roseitalea-porphyridii (paromita98/RECONSTRUCTION-OF-GENOME-SCALE-METABOLIC-MODEL): iso-bile acids biosynthesis I
Organism: Roseitalea porphyridii
8 reactions.

1. 3alpha-Hydroxy-5beta-cholanate:NAD+ oxidoreductase (rxn02890_c0), EC 1.1.1.52
   NAD + Lithocholate <-> H+ + NADH + 3-Oxo-5beta-cholanate  (cytosol)
   KEGG R04139; MetaNetX MNXR108682

2. 3beta-hydroxycholanate 3-dehydrogenase (NAD+) forming isoLCA (rxn41954_c0), EC 1.1.1.391
   NAD + Isolithocholate <-> H+ + NADH + 3-Oxo-5beta-cholanate  (cytosol)

3. 3,7,12-trioxo-5beta-cholanate dehydrogenase (rxn21854_c0), EC 1.1.1.52
   NAD + Cholate <-> H+ + NADH + (5beta,7alpha,12alpha)-7,12-dihydroxy-3-oxocholan-24-oate  (cytosol)

4. 3beta-hydroxysteroid dehydrogenase (rxn21855_c0), EC 1.1.1.391
   H+ + NADH + (5beta,7alpha,12alpha)-7,12-dihydroxy-3-oxocholan-24-oate <-> NAD + (3beta,5beta,7alpha,12alpha)-3,7,12-trihydroxycholan-24-oate  (cytosol)

5. 3beta-hydroxycholanate 3-dehydrogenase (NAD+) forming isoDCA (rxn42927_c0)
   NAD + 3beta,12alpha-dihydroxy-5beta-cholan-24-oate <-> H+ + NADH + (5beta,12alpha)-12-hydroxy-3-oxocholan-24-oate  (cytosol)

6. 3alpha-hydroxycholanate dehydrogenase (NAD+) utilizing DCA (rxn45097_c0), EC 1.1.1.52
   NAD + Deoxycholate <-> H+ + NADH + (5beta,12alpha)-12-hydroxy-3-oxocholan-24-oate  (cytosol)

7. 3-alpha hydroxysteroid dehydrogenase, NAD+ dependent (rxn90075_c0), EC 1.1.1.52
   NAD [cytosol] + Cholate [extracellular space] <-> H+ [cytosol] + NADH [cytosol] + (5beta,7alpha,12alpha)-7,12-dihydroxy-3-oxocholan-24-oate [extracellular space]

8. 3-beta hydroxysteroid dehydrogenase, NAD+ dependent (rxn90076_c0), EC 1.1.1.391
   H+ [cytosol] + NADH [cytosol] + (5beta,7alpha,12alpha)-7,12-dihydroxy-3-oxocholan-24-oate [extracellular space] <-> NAD [cytosol] + (3beta,5beta,7alpha,12alpha)-3,7,12-trihydroxycholan-24-oate [extracellular space]